L-valine biosynthesis in Gracilibacillus oryzae

Class: Amino-acid biosynthesis. Proteins placed by automatic annotation (unreviewed entries).

Sub-pathway: L-valine from pyruvate
Step 1 of 4: acetolactate synthase (EC 2.2.1.6). Genes: ilvN (F9U64_22125, A0A7C8GQ36), ilvB (F9U64_21350, A0A7C8GQ42), ilvN (F9U64_02890, A0A7C8GUN1), ilvB (F9U64_02895, A0A7C8GVY7), ilvB (F9U64_22120, A0A7C8KVE3)
  2 pyruvate + H(+) = (2S)-2-acetolactate + CO2 [RHEA:25249]
Step 2 of 4: ketol-acid reductoisomerase (NADP(+)) (EC 1.1.1.86); ketol-acid reductoisomerase [NAD(P)(+)] (EC 1.1.1.383). Genes: ilvC (F9U64_02885, A0A7C8L8Y4)
  (2R)-2,3-dihydroxy-3-methylbutanoate + NADP(+) = (2S)-2-acetolactate + NADPH + H(+) [RHEA:22068]
  (2R,3R)-2,3-dihydroxy-3-methylpentanoate + NADP(+) = (S)-2-ethyl-2-hydroxy-3-oxobutanoate + NADPH + H(+) [RHEA:13493]
Step 3 of 4: dihydroxy-acid dehydratase (EC 4.2.1.9). Genes: ilvD (F9U64_07375, A0A7C8KW76)
  (2R)-2,3-dihydroxy-3-methylbutanoate = 3-methyl-2-oxobutanoate + H2O [RHEA:24809]
  (2R,3R)-2,3-dihydroxy-3-methylpentanoate = (S)-3-methyl-2-oxopentanoate + H2O [RHEA:27694]
Step 3 of 4: dihydroxy-acid dehydratase (EC 4.2.1.9). Genes: ilvD (F9U64_10655, A0A7C8GTX1)
  (2R,3R)-2,3-dihydroxy-3-methylpentanoate = (S)-3-methyl-2-oxopentanoate + H2O [RHEA:27694]
  (2R)-2,3-dihydroxy-3-methylbutanoate = 3-methyl-2-oxobutanoate + H2O [RHEA:24809]
Step 4 of 4: branched-chain-amino-acid transaminase (EC 2.6.1.42). Genes: F9U64_04340 (A0A7C8KWD5)
  L-valine + 2-oxoglutarate = 3-methyl-2-oxobutanoate + L-glutamate [RHEA:24813]
  L-leucine + 2-oxoglutarate = 4-methyl-2-oxopentanoate + L-glutamate [RHEA:18321]
  L-isoleucine + 2-oxoglutarate = (S)-3-methyl-2-oxopentanoate + L-glutamate [RHEA:24801]
